EMBL GEMs Leptospira noguchii serovar Panama str CZ214: Anaplerotic Reactions
Organism: Leptospira noguchii serovar Panama str CZ214
5 reactions and 4 genes.
The model file names no subsystems; reactions are grouped by the subsystem or pathway that their identifiers have in BiGG, VMH, KEGG or MetaCyc, so a group may be only a fragment of its pathway.

1. Malic enzyme (NAD), EC 1.1.1.39
   L-Malate + NAD+ => CO2 + NADH + Pyruvate  (cytosol)
   Genes: WP_002179109.1

2. Malic enzyme (NADP), EC 1.1.1.40
   L-Malate + NADP+ => CO2 + NADPH + Pyruvate  (cytosol)
   Genes: WP_002179109.1

3. Inorganic diphosphatase, EC 3.6.1.1
   H2O + Diphosphate => H+ + 2 Phosphate  (cytosol)
   Genes: WP_002178676.1 or WP_020980189.1

4. Inorganic triphosphatase, EC 3.6.1.25
   H2O + Inorganic triphosphate => H+ + Phosphate + Diphosphate  (cytosol)
   Genes: WP_002178676.1 or WP_020980189.1

5. Phosphoenolpyruvate carboxykinase, EC 4.1.1.49
   ATP + Oxaloacetate => ADP + CO2 + Phosphoenolpyruvate  (cytosol)
   Genes: WP_020980106.1